Organism: Prasinoderma coloniale
Source: MapMan bin assignment (PLAZA 5.0)

Protease (1):
PRCOL_00001055

Protease (1):
PRCOL_00003779

Stabilizing factor (6):
PRCOL_00000234, PRCOL_00000235, PRCOL_00000777, PRCOL_00002344, PRCOL_00002372, PRCOL_00006120

Assembly factor (1):
PRCOL_00000361

Assembly factor (1):
PRCOL_00004676

MapMan bin: Photosynthesis > photophosphorylation > photosystem II > repair and reassembly cycle
Identifier: 1.1.1.4
Parent bin: Photosynthesis > photophosphorylation > photosystem II
Child terms with annotated genes: Photosynthesis > photophosphorylation > photosystem II > repair and reassembly cycle > protease (FtsH1/5) (1); Photosynthesis > photophosphorylation > photosystem II > repair and reassembly cycle > protease (FtsH2/8) (1); Photosynthesis > photophosphorylation > photosystem II > repair and reassembly cycle > stabilizing factor (ELIP) (6); Photosynthesis > photophosphorylation > photosystem II > repair and reassembly cycle > assembly factor (HHL1) (1); Photosynthesis > photophosphorylation > photosystem II > repair and reassembly cycle > assembly factor (MET1) (1)
